Fatty acid beta-oxidation in Sphingomonas palmae

Class: Lipid metabolism. Proteins placed by automatic annotation (unreviewed entries).

Member: 3-hydroxyacyl-CoA dehydrogenase (EC 1.1.1.35). Genes: SAMN05216382_0840 (A0A1H7IV28)
  a (3S)-3-hydroxyacyl-CoA + NAD(+) = a 3-oxoacyl-CoA + NADH + H(+) [RHEA:22432]
Other members. Genes: SAMN05216382_0858 (A0A1H7IUH6)
